One subsystem of AGORA2 Kluyvera cryocrescens NBRC 102467, a genome-scale metabolic model of Kluyvera cryocrescens NBRC 102467, version 2.01: 8 reactions and 12 genes.
Reactions are grouped by the subsystem they have in other AGORA2 strains.

reaction | equation | compartment | EC | gene rule | PMID
2-Oxo-2,5-dihydrofuran-5-acetate delta3-delat2-isomerase | Muconolactone <-> 5-Oxo-4,5-dihydrofuran-2-acetate | cytoplasm | 5.3.3.4 | catC [KCR01S_RS06270] | -
3-oxoadipate enol-lactone hydrolase | 5-Oxo-4,5-dihydrofuran-2-acetate + H2O -> 3-Oxoadipate + H+ | cytoplasm | 3.1.1.24 | pcaD [KCR01S_RS02850] | -
4-oxalocrotonate tautomerase | 2-Hydroxymuconate <-> 4-Oxalocrotonate | cytoplasm | 5.3.2.6 | KCR01S_RS04080 or KCR01S_RS16565 | -
protocatechuate 3,4-dioxygenase | Protocatechuate + O2 -> 3-Carboxy-cis,cis-muconate + 2 H+ | cytoplasm | 1.13.11.3 | pcaG [KCR01S_RS15320] or pcaH [KCR01S_RS15325] | -
2-Carboxy-2,5-dihydro-5-oxofuran-2-acetate lyase (decyclizing) | 2-Carboxy-2,5-dihydro-5-oxofuran-2-acetate <-> 3-Carboxy-cis,cis-muconate + H+ | cytoplasm | 5.5.1.2 | KCR01S_RS02845 | -
catechol 1,2-dioxygenase | Catechol + O2 -> cis,cis-Muconate + H+ | cytoplasm | 1.13.11.1 | catA [KCR01S_RS06275] | -
muconate cycloisomerase | cis,cis-Muconate + H+ <-> mucolactone | cytoplasm | 5.5.1.1 | KCR01S_RS06265 | -
4-carboxymuconolactone decarboxylase | 2-Carboxy-2,5-dihydro-5-oxofuran-2-acetate + H+ -> 5-Oxo-4,5-dihydrofuran-2-acetate + CO2 | cytoplasm | 4.1.1.44 | KCR01S_RS17755 or KCR01S_RS02405 or pcaC [KCR01S_RS02855] | -

Subsystem: Benzoate degradation